Organism: Dechloromonas denitrificans. Proteins placed by automatic annotation (unreviewed entries).

Sub-pathway: L-tryptophan from chorismate
Step 1 of 5: anthranilate synthase (EC 4.1.3.27). Genes: trpE (AT959_10300, A0A133XJG7)
  chorismate + L-glutamine = anthranilate + pyruvate + L-glutamate + H(+) [RHEA:21732]
Step 2 of 5: anthranilate phosphoribosyltransferase (EC 2.4.2.18). Genes: trpD (AT959_10175, A0A133XJF4)
  N-(5-phospho-beta-D-ribosyl)anthranilate + diphosphate = 5-phospho-alpha-D-ribose 1-diphosphate + anthranilate [RHEA:11768]
Step 3 of 5: phosphoribosylanthranilate isomerase (EC 5.3.1.24). Genes: trpF (AT959_12965, A0A133XH43)
  N-(5-phospho-beta-D-ribosyl)anthranilate = 1-(2-carboxyphenylamino)-1-deoxy-D-ribulose 5-phosphate [RHEA:21540]
Step 4 of 5: indole-3-glycerol-phosphate synthase (EC 4.1.1.48). Genes: trpC (AT959_10170, A0A133XJH5)
  1-(2-carboxyphenylamino)-1-deoxy-D-ribulose 5-phosphate + H(+) = (1S,2R)-1-C-(indol-3-yl)glycerol 3-phosphate + CO2 + H2O [RHEA:23476]
Step 5 of 5: tryptophan synthase (EC 4.2.1.20). Genes: trpB (AT959_12960, A0A133XH36), trpA (AT959_12955, A0A133XH40)
  (1S,2R)-1-C-(indol-3-yl)glycerol 3-phosphate + L-serine = D-glyceraldehyde 3-phosphate + L-tryptophan + H2O [RHEA:10532]

Pathway: L-tryptophan biosynthesis (amino-acid biosynthesis) in Dechloromonas denitrificans.
